A KEGG organism pathway
Organism: Magnetococcus marinus (Prokaryotes > Bacteria > other Pseudomonadota > Magnetococcus)
Derived from the reference map by orthology, which does not show that the pathway is active here.

[Reaction sequence 1]
1. Malonyl-[acyl-carrier protein] => Malonyl-[acp] methyl ester. S-Adenosyl-L-methionine + Malonyl-[acyl-carrier protein] <=> S-Adenosyl-L-homocysteine + Malonyl-[acp] methyl ester (R09543, EC 2.1.1.197). Catalysed by malonyl-CoA O-methyltransferase: Mmc1_0033, Mmc1_1400.
2. Malonyl-[acp] methyl ester => 3-Ketoglutaryl-[acp] methyl ester. Malonyl-[acp] methyl ester + Malonyl-[acyl-carrier protein] <=> 3-Ketoglutaryl-[acp] methyl ester + CO2 + Acyl-carrier protein (R10115, EC 2.3.1.179). Catalysed by 3-oxoacyl-[acyl-carrier-protein] synthase II: Mmc1_1872.
3. 3-Ketoglutaryl-[acp] methyl ester => 3-Hydroxyglutaryl-[acp] methyl ester. 3-Ketoglutaryl-[acp] methyl ester + NADPH + H+ <=> 3-Hydroxyglutaryl-[acp] methyl ester + NADP+ (R10116, EC 1.1.1.100). Catalysed by 3-oxoacyl-[acyl-carrier protein] reductase: Mmc1_1874.
4. 3-Hydroxyglutaryl-[acp] methyl ester => Enoylglutaryl-[acp] methyl ester. 3-Hydroxyglutaryl-[acp] methyl ester <=> Enoylglutaryl-[acp] methyl ester + H2O (R10117, EC 4.2.1.59). Catalysed by 3-hydroxyacyl-[acyl-carrier-protein] dehydratase: Mmc1_1850.
5. Enoylglutaryl-[acp] methyl ester => Glutaryl-[acp] methyl ester. Enoylglutaryl-[acp] methyl ester + NADPH + H+ <=> Glutaryl-[acp] methyl ester + NADP+ (R10118, EC 1.3.1.10). Catalysed by enoyl-[acyl-carrier protein] reductase I: Mmc1_3620.
6. Glutaryl-[acp] methyl ester => 3-Ketopimeloyl-[acp] methyl ester. Glutaryl-[acp] methyl ester + Malonyl-[acyl-carrier protein] <=> 3-Ketopimeloyl-[acp] methyl ester + CO2 + Acyl-carrier protein (R10119, EC 2.3.1.179). Catalysed by 3-oxoacyl-[acyl-carrier-protein] synthase II: Mmc1_1872.
7. 3-Ketopimeloyl-[acp] methyl ester => 3-Hydroxypimeloyl-[acp] methyl ester. 3-Ketopimeloyl-[acp] methyl ester + NADPH + H+ <=> 3-Hydroxypimeloyl-[acp] methyl ester + NADP+ (R10120, EC 1.1.1.100). Catalysed by 3-oxoacyl-[acyl-carrier protein] reductase: Mmc1_1874.
8. 3-Hydroxypimeloyl-[acp] methyl ester => Enoylpimeloyl-[acp] methyl ester. 3-Hydroxypimeloyl-[acp] methyl ester <=> Enoylpimeloyl-[acp] methyl ester + H2O (R10121, EC 4.2.1.59). Catalysed by 3-hydroxyacyl-[acyl-carrier-protein] dehydratase: Mmc1_1850.
9. Enoylpimeloyl-[acp] methyl ester => Pimeloyl-[acyl-carrier protein] methyl ester. Enoylpimeloyl-[acp] methyl ester + NADPH + H+ <=> Pimeloyl-[acyl-carrier protein] methyl ester + NADP+ (R10122, EC 1.3.1.10). Catalysed by enoyl-[acyl-carrier protein] reductase I: Mmc1_3620.
10. Pimeloyl-[acyl-carrier protein] methyl ester => Pimeloyl-[acyl-carrier protein]. Pimeloyl-[acyl-carrier protein] methyl ester + H2O <=> Pimeloyl-[acyl-carrier protein] + Methanol (R09725, EC 3.1.1.85). Catalysed by pimeloyl-[acyl-carrier protein] methyl ester esterase: Mmc1_0032.

[Reaction sequence 2]
1. Pimeloyl-[acyl-carrier protein] => 8-Amino-7-oxononanoate. Pimeloyl-[acyl-carrier protein] + L-Alanine <=> 8-Amino-7-oxononanoate + Acyl-carrier protein + CO2 (R10124, EC 2.3.1.47). Catalysed by 8-amino-7-oxononanoate synthase: Mmc1_0031.
2. New starting compound: Pimeloyl-CoA => 8-Amino-7-oxononanoate. Pimeloyl-CoA + L-Alanine <=> 8-Amino-7-oxononanoate + CoA + CO2 (R03210, EC 2.3.1.47). Catalysed by 8-amino-7-oxononanoate synthase: Mmc1_0031.
3. 8-Amino-7-oxononanoate => 7,8-Diaminononanoate. S-Adenosyl-L-methionine + 8-Amino-7-oxononanoate <=> S-Adenosyl-4-methylthio-2-oxobutanoate + 7,8-Diaminononanoate (R03231, EC 2.6.1.62). Catalysed by adenosylmethionine---8-amino-7-oxononanoate aminotransferase: Mmc1_0037.
4. 7,8-Diaminononanoate => Dethiobiotin. ATP + 7,8-Diaminononanoate + CO2 <=> ADP + Orthophosphate + Dethiobiotin (R03182, EC 6.3.3.3). Catalysed by dethiobiotin synthetase: Mmc1_0036.
5. Dethiobiotin => Biotin. Dethiobiotin + Sulfur donor + 2 S-Adenosyl-L-methionine + 2 e- + 2 H+ <=> Biotin + 2 L-Methionine + 2 5'-Deoxyadenosine (R01078, EC 2.8.1.6). Catalysed by biotin synthase: Mmc1_0034.

[Further reactions]
* 8-Amino-7-(carboxyamino)nonanoate => Dethiobiotin. 8-Amino-7-(carboxyamino)nonanoate + ATP <=> Dethiobiotin + ADP + Orthophosphate (R12934, EC 6.3.3.3). Catalysed by dethiobiotin synthetase: Mmc1_0036.
* Biotin => Biotinyl-5'-AMP. ATP + Biotin <=> Diphosphate + Biotinyl-5'-AMP (R01074, EC 6.3.4.15). Catalysed by BirA family transcriptional regulator, biotin operon repressor / biotin---[acetyl-CoA-carboxylase] ligase: Mmc1_1476.
* Biotinyl-5'-AMP => Holo-[carboxylase]. Biotinyl-5'-AMP + Apo-[carboxylase] <=> AMP + Holo-[carboxylase] (R05145, EC 6.3.4.15). Catalysed by BirA family transcriptional regulator, biotin operon repressor / biotin---[acetyl-CoA-carboxylase] ligase: Mmc1_1476.

The pathway described above: Biotin metabolism - Magnetococcus marinus
KEGG pathway mgm00780
Class: Metabolism > Metabolism of cofactors and vitamins

[Modules complete in this genome]
* Biotin biosynthesis, pimeloyl-ACP/CoA => biotin (M00123)
* Pimeloyl-ACP biosynthesis, BioC-BioH pathway, malonyl-ACP => pimeloyl-ACP (M00572)
